Organism: Neorhodopirellula pilleata. Proteins placed by automatic annotation (unreviewed entries).

Sub-pathway: S-adenosyl-L-methionine from L-methionine
Step 1 of 1: methionine adenosyltransferase (EC 2.5.1.6). Genes: metK (Pla100_29480, A0A5C6AAZ0)
  L-methionine + ATP + H2O = S-adenosyl-L-methionine + phosphate + diphosphate [RHEA:21080]

Pathway: S-adenosyl-L-methionine biosynthesis (amino-acid biosynthesis) in Neorhodopirellula pilleata.
